Organism: Ovis aries

Ligands in cell-cell communication lists:
1. GAL (Galanin): listed by ConnectomeDB2025; inferred from the human pair; PMID 11600206, 24517231, 9480833, 9685625, 9722565, 9832121
2. GALP: listed by ConnectomeDB2025; inferred from the human pair; PMID 15944009
3. SPX: listed by ConnectomeDB2025; inferred from the human pair; PMID 24517231, 30305242

Receptor: GALR2